(+)-secoisolariciresinol diglucoside biosynthesis

Organism: Mimulus guttatus
Source: MguttatusCyc enzyme list, placed on PMN pathways by enzyme name (computationally predicted pathway/genome database)

Identifier: PWY-7487
Pathway class: Glycosylation; Lignan Biosynthesis
Linked pathways: (+)-secoisolariciresinol -> matairesinol biosynthesis
Expected taxonomic range: Magnoliopsida
Expected taxonomic range: Magnoliopsida
References: PMID 19779640, 20003621, 22568875, 17870138, 18248594, 1956133, 21443631, 16415215, 24429845, 12162547, 15949826, 20514607, 24678929

Summary (from the reference record of this pathway):
Secoisolariciresinol diglucoside is an lignan glucoside mainly found in flax (Linum usutatissimum) or more specifically in flax seeds [PMID 19779640]. This lignan diglucoside is associated with numerous health benefits for humans due to its influence on hormone balance, antioxidant activity and effects on the activity of certain enzymes involved in lipid and glucose metabolism [PMID 20003621]. It is also a precursor to diversified lignans, e.g. the phytoestrogen enterolactol [PMID 24429845]. Glucosylation represents one of the key modifications in the biosynthesis of secondary metabolites and is often catalyzed by UDP-glucose dependent glucosyltransferases (UGT's) [PMID 21443631] which belong to the family 1 of the superfamily of glycosyltransferases [PMID 16415215]. The genome of flax appears to host about 137 UGT's [PMID 22568875] but only comparably few have been characterized and their molecular function confirmed (see podophyllotoxin glucosides metabolism, [PMID 17870138]; sesaminol glucoside biosynthesis, [PMID 18248594, 19561332]). The (+)-secoisolariciresinol diglucoside differs from other lignan di-, and triglucosides, for instance (+)-sesaminol 2-O-β-D-gentiobioside and (+)-sesaminol 2-O-β-D-gentiotrioside (see sesaminol glucoside biosynthesis) in structure and biosynthetic genesis. Whereas the sesaminol di- and triglucoside originate from (+)-pinoresinol (see matairesinol biosynthesis) via (+)-sesamin (see sesamin biosynthesis), (+)-secoisolariciresinol diglucoside stems from the (-) enatiomer, i.e. (-)-pinoresinol of the matairesinol biosynthesis pathway. Lignans show a high diversity, their biosynthesis is often enantiomer-specific [PMID 15949826, 20514607] and even differ between the various organs of a plant [PMID 12162547]. The formation of (+)-secoisolariciresinol diglucoside is realized by the consecutive glucosylation via (+)-secoisolariciresinol monoglucoside which is catalyzed in flax by the (+)-secoisolariciresinol glucosyltransferase [PMID 24678929].

Reaction steps:
1. UDP-α-D-glucose + (+)-secoisolariciresinol => (+)-secoisolariciresinol monoglucoside + UDP + H+ (EC 2.4.1.-; RXN-15442)
   enzyme: (+)-secoisolariciresinol glucosyltransferase, encoded by Migut.K00203
2. UDP-α-D-glucose + (+)-secoisolariciresinol monoglucoside => (+)-secoisolariciresinol diglucoside + UDP + H+ (EC 2.4.1.-; RXN-15443)
   enzyme: (+)-secoisolariciresinol monoglucoside glucosyltransferase, encoded by Migut.K00203

Genes (1): Migut.K00203
